Protein biosynthesis > translation initiation > Pre-Initiation Complex (PIC) module > eIF2 Met-tRNA binding factor activity
Avicennia marina, MapMan bin assignment (PLAZA 5.0)

Identifier: 17.4.1.2
Parent bin: Protein biosynthesis > translation initiation > Pre-Initiation Complex (PIC) module
Child terms with annotated genes: Protein biosynthesis > translation initiation > Pre-Initiation Complex (PIC) module > eIF2 Met-tRNA binding factor activity > eIF2 Met-tRNA binding factor complex (4); Protein biosynthesis > translation initiation > Pre-Initiation Complex (PIC) module > eIF2 Met-tRNA binding factor activity > eIF2-GTP hydrolysis activating factor (eIF5) (3); Protein biosynthesis > translation initiation > Pre-Initiation Complex (PIC) module > eIF2 Met-tRNA binding factor activity > eIF2-GDP recycling complex (eIF2B) (7); Protein biosynthesis > translation initiation > Pre-Initiation Complex (PIC) module > eIF2 Met-tRNA binding factor activity > eIF2-regulatory factor (eIF5C) (2); Protein biosynthesis > translation initiation > Pre-Initiation Complex (PIC) module > eIF2 Met-tRNA binding factor activity > eIF2-alpha kinase (GCN2) (1); Protein biosynthesis > translation initiation > Pre-Initiation Complex (PIC) module > eIF2 Met-tRNA binding factor activity > eIF2-alpha kinase co-activator (ILITHYIA/GCN1) (1); Protein biosynthesis > translation initiation > Pre-Initiation Complex (PIC) module > eIF2 Met-tRNA binding factor activity > eIF2-alpha kinase regulator (GCN20) (1)

Protein biosynthesis > translation initiation > Pre-Initiation Complex (PIC) module > eIF2 Met-tRNA binding factor activity > eIF2 Met-tRNA binding factor complex (4):
- MSTRG.18537
- MSTRG.8931
- MSTRG.3902
- MSTRG.10105

Protein biosynthesis > translation initiation > Pre-Initiation Complex (PIC) module > eIF2 Met-tRNA binding factor activity > eIF2-GTP hydrolysis activating factor (eIF5) (3):
MSTRG.22433 MSTRG.24145 MSTRG.3538

Protein biosynthesis > translation initiation > Pre-Initiation Complex (PIC) module > eIF2 Met-tRNA binding factor activity > eIF2-GDP recycling complex (eIF2B) (7):
MSTRG.15418, MSTRG.2685, MSTRG.22520, MSTRG.23823, MSTRG.16994, MSTRG.21320, MSTRG.20523

Protein biosynthesis > translation initiation > Pre-Initiation Complex (PIC) module > eIF2 Met-tRNA binding factor activity > eIF2-regulatory factor (eIF5C) (2):
MSTRG.27392, MSTRG.8209

Protein biosynthesis > translation initiation > Pre-Initiation Complex (PIC) module > eIF2 Met-tRNA binding factor activity > eIF2-alpha kinase (GCN2) (1):
- MSTRG.9767

Protein biosynthesis > translation initiation > Pre-Initiation Complex (PIC) module > eIF2 Met-tRNA binding factor activity > eIF2-alpha kinase co-activator (ILITHYIA/GCN1) (1):
- MSTRG.27430

Protein biosynthesis > translation initiation > Pre-Initiation Complex (PIC) module > eIF2 Met-tRNA binding factor activity > eIF2-alpha kinase regulator (GCN20) (1):
MSTRG.24855
